Phosphotransferase system (PTS) - Brevundimonas vesicularis
KEGG pathway bvc02060
Organism: Brevundimonas vesicularis (Prokaryotes > Bacteria > Alphaproteobacteria > Brevundimonas)
Projected from a reference pathway through KEGG orthologs, so not all of it need apply to this organism.
Class: Environmental Information Processing > Membrane transport

[Interactions and regulation (reference wiring, genes placed by orthology)]
  CEP68_05980 [ptsH] activates CEP68_05985 [manXa] by phosphorylation.
  CEP68_05985 [manXa] is linked to D-Mannose 6-phosphate (relation type not given).
  D-Mannose is linked to CEP68_05985 [manXa] (relation type not given).
  Nitrogen is linked to ptsN (relation type not given).

[Genes]
  CEP68_05980: HPr family phosphocarrier protein [K02784]
  CEP68_05985: PTS fructose transporter subunit IIA [K02793; EC 2.7.1.191]
  ptsP (CEP68_09750): phosphoenolpyruvate--protein phosphotransferase [K08484; EC 2.7.3.9]
  ptsN (CEP68_11340): PTS IIA-like nitrogen-regulatory protein PtsN [K02806; EC 2.7.1.-]
